One subsystem of KBase model GCF_000828515.1, a genome-scale metabolic model of Candidatus Ishikawaella capsulata Mpkobe: 4 reactions and 1 gene.
The model file names no subsystems; reactions are grouped by the subsystem or pathway that their identifiers have in BiGG, VMH, KEGG or MetaCyc, so a group may be only a fragment of its pathway.

1. 1-Deoxy-D-xylulose-5-phosphate pyruvate-lyase (carboxylating), EC 2.2.1.7
   Pyruvate + H+ + Glyceraldehyde3-phosphate → CO2 + 1-deoxy-D-xylulose5-phosphate  (cytosol)
   Genes: ICMP_RS01760
   KEGG R05636

2. ATP:4-amino-2-methyl-5-phosphomethylpyrimidine phosphotransferase, EC 2.7.4.7
   ATP + H+ + 4-Amino-5-phosphomethyl-2-methylpyrimidine → ADP + 4-Amino-2-methyl-5-diphosphomethylpyrimidine  (cytosol)
   KEGG R04509

3. 2-methyl-4-amino-5-hydroxymethylpyrimidine-diphosphate:4-methyl-5-(2-phosphoethyl)-thiazole 2-methyl-4-aminopyridine-5-methenyltransferase, EC 2.5.1.3
   4-Methyl-5--2-phosphoethyl-thiazole + 4-Amino-2-methyl-5-diphosphomethylpyrimidine → PPi + Thiamine phosphate  (cytosol)
   KEGG R03223

4. ATP:thiamin-phosphate phosphotransferase, EC 2.7.4.16
   ATP + H+ + Thiamine phosphate → ADP + TPP  (cytosol)
   KEGG R00617

Subsystem: Thiamine metabolism